Cell cycle organisation > mitosis and meiosis > chromosome segregation
Triticum dicoccoides, MapMan bin assignment (PLAZA 5.0)

Identifier: 13.3.2
Parent bin: Cell cycle organisation > mitosis and meiosis
Child terms with annotated genes: Cell cycle organisation > mitosis and meiosis > chromosome segregation > prospindle assembly factor (TPX2) (2); Cell cycle organisation > mitosis and meiosis > chromosome segregation > centromere assembly and maintenance (17); Cell cycle organisation > mitosis and meiosis > chromosome segregation > kinetochore proteins (19); Cell cycle organisation > mitosis and meiosis > chromosome segregation > microtubule destabilizing motor protein (Kinesin-13) (6)

Cell cycle organisation > mitosis and meiosis > chromosome segregation > prospindle assembly factor (TPX2) (2):
- TRIDC2AG030310
- LOC119363526 (protein TPX2-like)

Cell cycle organisation > mitosis and meiosis > chromosome segregation > centromere assembly and maintenance (17):
LOC119303262 LOC119303879 LOC119310467 LOC119311931 LOC119312575 LOC119357980 LOC119364023 LOC119364654 TRIDC1AG045560 TRIDC1AG046840 TRIDC1BG051550 TRIDC1BG051560 TRIDC2AG039710 TRIDC2BG042780 TRIDC5AG039470 TRIDC6AG053940 TRIDC6BG062810

Cell cycle organisation > mitosis and meiosis > chromosome segregation > kinetochore proteins (19):
LOC119355263, LOC119325393, TRIDC5BG074270, LOC119323166, LOC119317142, TRIDC6BG060350, LOC119341066, LOC119268401, LOC119276280, LOC119306643, LOC119331828, LOC119315030, LOC119273313, LOC119326556, LOC119303838, LOC119282717, TRIDC1AG003230, TRIDC2BG048310, LOC119315241

Cell cycle organisation > mitosis and meiosis > chromosome segregation > microtubule destabilizing motor protein (Kinesin-13) (6):
- LOC119268433 (kinesin-like protein KIN-13B)
- LOC119276324 (kinesin-like protein KIN-13B)
- LOC119326533 (kinesin-like protein KIN-13A)
- LOC119367743 (kinesin-like protein KIN-13A)
- TRIDC3AG027550
- TRIDC3BG032430
